Organism: Vaccinium macrocarpon
Source: MapMan bin assignment (PLAZA 5.0)

Genes assigned to this bin (1):
- vmacro11650

MapMan bin: External stimuli response > temperature > cold response > cold-responsive protein kinase (CRPK)
Identifier: 26.4.3.3
Parent bin: External stimuli response > temperature > cold response
